Pathway: Nicotinate and nicotinamide metabolism - Luteitalea sp. TBR-22
KEGG pathway lub00760
Organism: Luteitalea sp. TBR-22 (Prokaryotes > Bacteria > Acidobacteriota > Luteitalea)
Projected from a reference pathway through KEGG orthologs, so not all of it need apply to this organism.
Class: Metabolism > Metabolism of cofactors and vitamins

NAD biosynthesis, aspartate => quinolinate => NAD (module M00115, complete in this genome)
(1) L-Aspartate => Iminoaspartate. L-Aspartate + Oxygen <=> Iminoaspartate + Hydrogen peroxide (R00481, EC 1.4.3.16). Catalysed by L-aspartate oxidase: nadB (TBR22_A37780).
(2) Iminoaspartate => Quinolinate. Quinolinate + 2 H2O + Orthophosphate <=> Iminoaspartate + Glycerone phosphate (R04292, EC 2.5.1.72). Catalysed by quinolinate synthase: nadA (TBR22_A08670).
(3) Quinolinate => Nicotinate D-ribonucleotide. Nicotinate D-ribonucleotide + Diphosphate + CO2 <=> Quinolinate + 5-Phospho-alpha-D-ribose 1-diphosphate (R03348, EC 2.4.2.19). Catalysed by nicotinate-nucleotide pyrophosphorylase (carboxylating): TBR22_A34090.
(4) Nicotinate D-ribonucleotide <=> Deamino-NAD+. ATP + Nicotinate D-ribonucleotide <=> Diphosphate + Deamino-NAD+ (R03005, EC 2.7.7.18). Catalysed by nicotinate-nucleotide adenylyltransferase: nadD (TBR22_A44520).
(5) Deamino-NAD+ => NAD+. ATP + Deamino-NAD+ + L-Glutamine + H2O <=> AMP + Diphosphate + NAD+ + L-Glutamate (R00257, EC 6.3.5.1). Catalysed by NAD+ synthase (glutamine-hydrolysing): nadE (TBR22_A27180).

Further reactions
* Nicotinate => 6-Hydroxynicotinate. Nicotinate + H2O + 2 Ferricytochrome <=> 6-Hydroxynicotinate + 2 Ferrocytochrome + 2 H+ (R09473, EC 1.17.2.1). Catalysed by nicotinate dehydrogenase subunit A: TBR22_A14880.
* Nicotinate D-ribonucleotide => Nicotinate D-ribonucleoside. Nicotinate D-ribonucleotide + H2O <=> Nicotinate D-ribonucleoside + Orthophosphate (R03346, EC 3.1.3.5). Catalysed by 5'-nucleotidase: TBR22_A11380, TBR22_A13410; 5'/3'-nucleotidase: surE (TBR22_A27950).
* Nicotinate D-ribonucleoside <=> Nicotinate. Nicotinate D-ribonucleoside + Orthophosphate <=> Nicotinate + alpha-D-Ribose 1-phosphate + H+ (R02295, EC 2.4.2.1). Catalysed by purine-nucleoside phosphorylase: deoD (TBR22_A37080).
* Nicotinamide D-ribonucleotide <=> NAD+. ATP + Nicotinamide D-ribonucleotide <=> Diphosphate + NAD+ (R00137, EC 2.7.7.18). Catalysed by nicotinate-nucleotide adenylyltransferase: nadD.
* NAD+ => NADP+. ATP + NAD+ <=> ADP + NADP+ (R00104, EC 2.7.1.23). Catalysed by NAD+ kinase: nadK (TBR22_A19480).
* NAD+ <=> NADP+. NADPH + NAD+ + H+ <=> NADP+ + NADH + H+ (R13176, EC 7.1.1.1). Catalysed by proton-translocating NAD(P)+ transhydrogenase subunit alpha: TBR22_A46010, pntA (TBR22_A50200); proton-translocating NAD(P)+ transhydrogenase subunit beta: pntB (TBR22_A46000).
* Nicotinamide D-ribonucleotide => Nicotinamide-beta-riboside. Nicotinamide D-ribonucleotide + H2O <=> Nicotinamide-beta-riboside + Orthophosphate (R02323, EC 3.1.3.5). Catalysed by 5'-nucleotidase: TBR22_A11380, TBR22_A13410; 5'/3'-nucleotidase: surE.
* Nicotinamide-beta-riboside <=> Nicotinamide. Nicotinamide-beta-riboside + Orthophosphate <=> Nicotinamide + alpha-D-Ribose 1-phosphate (R02294, EC 2.4.2.1). Catalysed by purine-nucleoside phosphorylase: deoD.

Modules complete in this genome
* NAD biosynthesis, aspartate => quinolinate => NAD (M00115)
